Organism: Aspergillus cristatus. Proteins placed by automatic annotation (unreviewed entries).

Sub-pathway: UDP-alpha-D-xylose from UDP-alpha-D-glucuronate
Step 1 of 1: UDP-glucuronate decarboxylase (EC 4.1.1.35). Genes: SI65_07334 (A0A1E3B9P4), SI65_06571 (A0A1E3B9Z0)
  UDP-alpha-D-glucuronate + H(+) = UDP-alpha-D-xylose + CO2 [RHEA:23916]

Pathway: UDP-alpha-D-xylose biosynthesis (nucleotide-sugar biosynthesis) in Aspergillus cristatus.
